L-isoleucine biosynthesis in Coniella lustricola

Class: Amino-acid biosynthesis. Proteins placed by automatic annotation (unreviewed entries).

Sub-pathway: 2-oxobutanoate from L-threonine
Step 1 of 1: threonine ammonia-lyase (EC 4.3.1.19). Genes: BD289DRAFT_431564 (A0A2T3AAL0)
  L-threonine = 2-oxobutanoate + NH4(+) [RHEA:22108]

Sub-pathway: L-isoleucine from 2-oxobutanoate
Step 1 of 4: acetolactate synthase (EC 2.2.1.6). Genes: BD289DRAFT_370682 (A0A2T3A4V0)
  2 pyruvate + H(+) = (2S)-2-acetolactate + CO2 [RHEA:25249]
Step 2 of 4: ketol-acid reductoisomerase (NADP(+)) (EC 1.1.1.86); ketol-acid reductoisomerase [NAD(P)(+)] (EC 1.1.1.383). Genes: BD289DRAFT_235844 (A0A2T3A9N8)
  (2R)-2,3-dihydroxy-3-methylbutanoate + NADP(+) = (2S)-2-acetolactate + NADPH + H(+) [RHEA:22068]
  (2R,3R)-2,3-dihydroxy-3-methylpentanoate + NADP(+) = (S)-2-ethyl-2-hydroxy-3-oxobutanoate + NADPH + H(+) [RHEA:13493]
Step 3 of 4: dihydroxy-acid dehydratase (EC 4.2.1.9). Genes: BD289DRAFT_374044 (A0A2T3A097), BD289DRAFT_354014 (A0A2T3A969)
  (2R)-2,3-dihydroxy-3-methylbutanoate = 3-methyl-2-oxobutanoate + H2O [RHEA:24809]
  (2R,3R)-2,3-dihydroxy-3-methylpentanoate = (S)-3-methyl-2-oxopentanoate + H2O [RHEA:27694]

Not placed at a step:
Other members. Genes: BD289DRAFT_361018 (A0A2T3AIX6)
